Organism: Anaerocolumna cellulosilytica. Proteins placed by automatic annotation (unreviewed entries).

Sub-pathway: FAD from FMN
Step 1 of 1: FAD synthase (EC 2.7.7.2); riboflavin kinase (EC 2.7.1.26). Genes: ribC (acsn021_27500, A0A6S6R8B3)
  FMN + ATP + H(+) = FAD + diphosphate [RHEA:17237]
  riboflavin + ATP = FMN + ADP + H(+) [RHEA:14357]

Pathway: FAD biosynthesis (cofactor biosynthesis) in Anaerocolumna cellulosilytica.
